Cellulose degradation in Fusarium pseudocircinatum

Class: Glycan metabolism. Proteins placed by automatic annotation (unreviewed entries).

Other members. Genes: FPCIR_7942 (A0A8H5L7E2), FPCIR_12002 (A0A8H5NVT1), FPCIR_11160 (A0A8H5NW99), FPCIR_8786 (A0A8H5NZD3), FPCIR_8771 (A0A8H5P2E6), FPCIR_6754 (A0A8H5P3G5), FPCIR_6694 (A0A8H5P3M2), FPCIR_7696 (A0A8H5P5C4), FPCIR_5728 (A0A8H5P953), FPCIR_5451 (A0A8H5PA10), FPCIR_4562 (A0A8H5PE15), FPCIR_4207 (A0A8H5PGI1), FPCIR_3941 (A0A8H5PH87), FPCIR_3408 (A0A8H5PJX6), FPCIR_2855 (A0A8H5PLT6), FPCIR_384 (A0A8H5Q093), FPCIR_1562 (A0A8H5UZP5), FPCIR_334 (A0A8H5UZV8)
